Spliceosome - Haliaeetus leucocephalus (bald eagle)
KEGG pathway hle03040
Organism: Haliaeetus leucocephalus (bald eagle) (Eukaryotes > Animals > Birds > Accipitriformes)
Derived from the reference map by orthology, which does not show that the pathway is active here.
Class: Genetic Information Processing > Transcription

After transcription, eukaryotic mRNA precursors contain protein-coding exons and noncoding introns. In the following splicing, introns are excised and exons are joined by a macromolecular complex, the spliceosome. The standard spliceosome is made up of five small nuclear ribonucleoproteins (snRNPs), U1, U2, U4, U5, and U6 snRNPs, and several spliceosome-associated proteins (SAPs). Spliceosomes are not a simple stable complex, but a dynamic family of particles that assemble on the mRNA precursor and help fold it into a conformation that allows transesterification to proceed. Various spliceosome forms (e.g. A-, B- and C-complexes) have been identified.

Genes:
* DDX46 (104839074): probable ATP-dependent RNA helicase DDX46 [K12811; EC 5.6.2.7]
* DHX16 (104834068): putative pre-mRNA-splicing factor ATP-dependent RNA helicase DHX16 [K12813; EC 5.6.2.6]
* DHX38 (104839312): pre-mRNA-splicing factor ATP-dependent RNA helicase PRP16 [K12815; EC 5.6.2.6]
* CDC40 (104828159): pre-mRNA-processing factor 17 [K12816]
* PRPF18 (104840191): pre-mRNA-splicing factor 18 isoform X1 [K12817]
* DHX8 (104842964): ATP-dependent RNA helicase DHX8 isoform X1 [K12818; EC 5.6.2.6]
* SLU7 (104839018): pre-mRNA-splicing factor SLU7 isoform X1 [K12819]
* DHX15 (104837614): putative pre-mRNA-splicing factor ATP-dependent RNA helicase DHX15 isoform X1 [K12820; EC 5.6.2.6]
* SNRPB (104832930): small nuclear ribonucleoprotein-associated proteins B and B' [K11086]
* SNRPD1 (104828398): small nuclear ribonucleoprotein Sm D1 [K11087]
* SNRPD2 (104831526): small nuclear ribonucleoprotein Sm D2 [K11096]
* SNRPD3 (104836546): small nuclear ribonucleoprotein Sm D3 [K11088]
* SNRPE (104839622): small nuclear ribonucleoprotein E [K11097]
* SNRPF (104828294): small nuclear ribonucleoprotein F [K11098]
* SNRPG (104828863): small nuclear ribonucleoprotein G [K11099]
* SNRPA (104831507): U1 small nuclear ribonucleoprotein A [K11091]
* SNRPC (104842368): U1 small nuclear ribonucleoprotein C [K11095]
* PRPF40A (104829043): pre-mRNA-processing factor 40 homolog A isoform X1 [K12821]
* RBM25 (104831125): RNA-binding protein 25 isoform X1 [K12822]
* DDX5 (104838729): probable ATP-dependent RNA helicase DDX5 isoform X1 [K12823; EC 5.6.2.7]
* TCERG1 (104838818): transcription elongation regulator 1 isoform X1 [K12824]
* FUS (104835810): RNA-binding protein FUS [K13098]
* SNRPA1 (104834742): U2 small nuclear ribonucleoprotein A' [K11092]
* SNRPB2 (104836289): U2 small nuclear ribonucleoprotein B'' [K11094]
* SF3A1 (104829220): splicing factor 3A subunit 1 [K12825]
* SF3A2 (104831203): splicing factor 3A subunit 2 [K12826]
* SF3A3 (104837077): splicing factor 3A subunit 3 [K12827]
* SF3B1 (104829762): splicing factor 3B subunit 1 isoform X1 [K12828]
* SF3B2 (104834890): splicing factor 3B subunit 2 [K12829]
* SF3B3 (104842013): splicing factor 3B subunit 3 [K12830]
* SF3B4 (104830584): splicing factor 3B subunit 4 [K12831]
* SF3B5 (104842269): splicing factor 3B subunit 5 [K12832]
* SF3B6 (104842141): splicing factor 3B subunit 6 [K12833]
* PHF5A (104842959): PHD finger-like domain-containing protein 5A isoform X1 [K12834]
* DDX42 (104827986): ATP-dependent RNA helicase DDX42 isoform X1 [K12835; EC 5.6.2.7]
* U2AF1 (104839775): splicing factor U2AF 35 kDa subunit isoform X1 [K12836]
* PUF60 (104831299): poly(U)-binding-splicing factor PUF60 isoform X1 [K12838]
* SMNDC1 (104830077): survival of motor neuron-related-splicing factor 30 [K12839]
* RBM17 (104840219): splicing factor 45 isoform X1 [K12840]
* CHERP (104828505): calcium homeostasis endoplasmic reticulum protein isoform X1 [K12841]
* U2SURP (104832257): U2 snRNP-associated SURP motif-containing protein isoform X1 [K12842]
* RP9 (104832033): retinitis pigmentosa 9 protein [K19604]
* LSM3 (104834372): U6 snRNA-associated Sm-like protein LSm3 [K12622]
* LSM4 (104828483): U6 snRNA-associated Sm-like protein LSm4 [K12623]
* 104831802: LOW QUALITY PROTEIN: U6 snRNA-associated Sm-like protein LSm5 [K12624]
* LSM5 (104832038): U6 snRNA-associated Sm-like protein LSm5 isoform X1 [K12624]
* LSM6 (104837121): U6 snRNA-associated Sm-like protein LSm6 isoform X1 [K12625]
* LSM7 (104840089): U6 snRNA-associated Sm-like protein LSm7 isoform X1 [K12626]
* LSM8 (104835812): LSM8 homolog, U6 small nuclear RNA associated [K12627]
* PRPF3 (104830554): U4/U6 small nuclear ribonucleoprotein Prp3 isoform X1 [K12843]
* PRPF4 (104833994): U4/U6 small nuclear ribonucleoprotein Prp4 [K12662]
* PPIH (104837809): peptidyl-prolyl cis-trans isomerase H [K09567; EC 5.2.1.8]
* USP39 (104828921): U4/U6.U5 tri-snRNP-associated protein 2 [K12847]
* SART1 (104834889): U4/U6.U5 tri-snRNP-associated protein 1 [K11984]
* ZMAT2 (104830803): zinc finger matrin-type protein 2 isoform X1 [K12848]
* PRPF38A (104841017): pre-mRNA-splicing factor 38A [K12849]
* PRPF38B (104829281): pre-mRNA-splicing factor 38B [K12850]
* EFTUD2 (104827946): 116 kDa U5 small nuclear ribonucleoprotein component isoform X1 [K12852]
* SNRNP200 (104828867): U5 small nuclear ribonucleoprotein 200 kDa helicase [K12854; EC 5.6.2.6]
* PRPF6 (104833011): pre-mRNA-processing factor 6 [K12855]
* PRPF8 (104835569): pre-mRNA-processing-splicing factor 8 [K12856]
* SNRNP40 (104837333): U5 small nuclear ribonucleoprotein 40 kDa protein [K12857]
* DDX23 (104831152): probable ATP-dependent RNA helicase DDX23 isoform X1 [K12858; EC 5.6.2.7]
* TXNL4A (104837687): thioredoxin-like protein 4A [K12859]
* PRPF19 (104829795): pre-mRNA-processing factor 19 [K10599; EC 2.3.2.27]
* CDC5L (104841426): cell division cycle 5-like protein isoform X1 [K12860]
* PLRG1 (104843272): pleiotropic regulator 1 [K12862]
* CWC15 (104838466): spliceosome-associated protein CWC15 homolog [K12863]
* CTNNBL1 (104832946): beta-catenin-like protein 1 isoform X1 [K12864]
* HSPA8 (104840469): heat shock cognate 71 kDa protein [K03283]
* WBP11 (104832827): WW domain-binding protein 11 [K12866]
* SNW1 (104841837): SNW domain-containing protein 1 isoform X1 [K06063]
* XAB2 (104836575): pre-mRNA-splicing factor SYF1 [K12867]
* SYF2 (104837170): pre-mRNA-splicing factor SYF2 [K12868]
* CRNKL1 (104836357): crooked neck-like protein 1 [K12869]
* ISY1 (104842224): pre-mRNA-splicing factor ISY1 homolog [K12870]
* PPIL1 (104842318): peptidyl-prolyl cis-trans isomerase-like 1 [K12733; EC 5.2.1.8]
* PPIE (104837143): peptidyl-prolyl cis-trans isomerase E isoform X1 [K09564; EC 5.2.1.8]
* CCDC12 (104828275): coiled-coil domain-containing protein 12 isoform X1 [K12871]
* RBM22 (104838907): pre-mRNA-splicing factor RBM22 [K12872]
* BUD31 (104833588): protein BUD31 homolog [K12873]
* AQR (104835949): intron-binding protein aquarius isoform X1 [K12874]
* EIF4A3 (104828644): eukaryotic initiation factor 4A-III [K13025; EC 5.6.2.7]
* RBM8A (104830580): RNA-binding protein 8A [K12876]
* MAGOH (104841008): protein mago nashi homolog isoform X1 [K12877]
* THOC1 (104836006): THO complex subunit 1 isoform X1 [K12878]
* THOC2 (104832678): THO complex subunit 2 isoform X1 [K12879]
* THOC3 (104838953): LOW QUALITY PROTEIN: THO complex subunit 3 [K12880]
* NCBP1 (104838426): nuclear cap-binding protein subunit 1 [K12882]
* 104832307: nuclear cap-binding protein subunit 2-like [K12883]
* 104830418: nuclear cap-binding protein subunit 2 [K12883]
* HNRNPA1 (104830319): heterogeneous nuclear ribonucleoprotein A1 [K12741]
* HNRNPA3 (104830935): heterogeneous nuclear ribonucleoprotein A3 isoform X1 [K12741]
* RBMX (104834826): RNA-binding motif protein, X chromosome isoform X1 [K12885]
* HNRNPK (104832453): heterogeneous nuclear ribonucleoprotein K isoform X1 [K12886]
* HNRNPM (104828530): heterogeneous nuclear ribonucleoprotein M isoform X1 [K12887]
* HNRNPU (104828932): heterogeneous nuclear ribonucleoprotein U [K12888]
* SRSF1 (104835793): LOW QUALITY PROTEIN: serine/arginine-rich splicing factor 1 [K12890]
* SRSF3 (104842339): serine/arginine-rich splicing factor 3 [K12892]
* SRSF4 (104837223): serine/arginine-rich splicing factor 4 isoform X1 [K12893]
* SRSF6 (104829968): serine/arginine-rich splicing factor 6 [K12893]
* SRSF5 (104835908): serine/arginine-rich splicing factor 5 isoform X1 [K12893]
* 104835917: serine/arginine-rich splicing factor 5-like [K12893]
* SRSF7 (104828671): serine/arginine-rich splicing factor 7 [K12896]
* TRA2A (104838067): transformer-2 protein homolog alpha isoform X1 [K12897]
* TRA2B (104827878): transformer-2 protein homolog beta isoform X1 [K12897]
* SRSF10 (104837163): serine/arginine-rich splicing factor 10 isoform X1 [K12900]
